# External stimuli response > salinity

Organism: Sequoiadendron giganteum
Source: MapMan bin assignment (PLAZA 5.0)

External stimuli response > salinity > SOS (Salt Overly Sensitive) signalling pathway (5):
SEGI_01535, SEGI_13848, SEGI_17003, SEGI_34657, SEGI_38266

External stimuli response > salinity > gibberellin-abscisic acid signalling pathways crosstalk (3):
SEGI_14046, SEGI_23962, SEGI_31149

Identifier: 26.6
Parent bin: External stimuli response
Child terms with annotated genes: External stimuli response > salinity > SOS (Salt Overly Sensitive) signalling pathway (5); External stimuli response > salinity > gibberellin-abscisic acid signalling pathways crosstalk (3)
